L-histidine degradation into L-glutamate in Melghirimyces algeriensis

Class: Amino-acid degradation. Proteins placed by automatic annotation (unreviewed entries).

Sub-pathway: N-formimidoyl-L-glutamate from L-histidine
Step 1 of 3: histidine ammonia-lyase (EC 4.3.1.3). Genes: hutH (SAMN06264849_101405, A0A521AXC9)
  L-histidine = trans-urocanate + NH4(+) [RHEA:21232]
Step 2 of 3: urocanate hydratase (EC 4.2.1.49). Genes: hutU (SAMN06264849_10666, A0A521DHV9)
  4-imidazolone-5-propanoate = trans-urocanate + H2O [RHEA:13101]
Step 3 of 3: imidazolonepropionase (EC 3.5.2.7). Genes: hutI (SAMN06264849_10667, A0A521DHW9)
  4-imidazolone-5-propanoate + H2O = N-formimidoyl-L-glutamate [RHEA:23660]
